Organism: Volvox carteri
Source: VcarteriCyc enzyme list, placed on PMN pathways by enzyme name (computationally predicted pathway/genome database)

Reaction steps:
1. ATP [in] + molybdate [out] + H2O [in] => ADP [in] + phosphate [in] + molybdate [in] + H+ [in] (EC 7.3.2.5; location: inner membrane (sensu Gram-negative Bacteria))
   enzyme: transport of molybdate, encoded by Vocar.0003s0408
2. H+ + molybdopterin + ATP => adenylyl-molybdopterin + diphosphate (EC 2.7.7.75)
   no enzyme is linked to this step in the database
3. adenylyl-molybdopterin + molybdate + H+ => MoO2-molybdopterin cofactor + AMP + H2O (EC 2.10.1.1)
   enzyme: molybdopterin molybdotransferase, encoded by Vocar.0019s0141
   follows step 1

Genes (2): Vocar.0003s0408, Vocar.0019s0141

The pathway described above is: molybdenum cofactor biosynthesis

Identifier: PWY-8171
Synonyms: moco biosynthesis; molybdopterin biosynthesis
Pathway class: Molybdenum-Containing Cofactor Biosynthesis
Linked pathways: MoO2(OH)-molybdopterin cofactor -> bis(guanylyl molybdenum cofactor) biosynthesis -> guanylyl molybdenum cofactor biosynthesis -> cytidylyl molybdenum cofactor biosynthesis; molybdopterin -> molybdenum cofactor biosynthesis; MoO2-molybdopterin cofactor -> bis(guanylyl molybdenum cofactor) biosynthesis -> guanylyl molybdenum cofactor biosynthesis -> cytidylyl molybdenum cofactor biosynthesis; MoO2-molybdopterin cofactor -> bis(guanylyl molybdenum cofactor) biosynthesis -> cytidylyl molybdenum cofactor biosynthesis -> guanylyl molybdenum cofactor biosynthesis
Evidence in the reference record: experimental
